Tryptophan metabolism in unclassified Parabacteroides (metagenomic species pangenome msp_0443)
Subsystem of Gut microbiome atlas model msp_0443, a genome-scale metabolic model of unclassified Parabacteroides (metagenomic species pangenome msp_0443). It holds 4 reactions.
The model file names no subsystems; reactions are grouped by the subsystem or pathway that their identifiers have in BiGG, VMH, KEGG or MetaCyc, so a group may be only a fragment of its pathway.

1. N-Formylanthranilate amidohydrolase, EC 3.5.1.9
   H2O + Formylanthranilate <-> Formate + H+ + Anthranilate  (cytosol)

2. N-Formyl-L-kynurenine amidohydrolase, EC 3.5.1.9
   H2O + N-Formylkynurenine <-> Formate + H+ + L-Kynurenine  (cytosol)

3. Aryl-formylamine amidohydrolase, EC 3.5.1.9
   H2O + 5-Hydroxy-N-formylkynurenine <-> Formate + H+ + 5-Hydroxykynurenine  (cytosol)

4. Hydorogen-peroxide:hydrogen-peroxide oxidoreductase, EC 1.11.1.6
   4 O2 + 2 3-Hydroxyanthranilate -> 2 H2O2 + 2 O2- + Cinnavalininate  (cytosol)